# Lysosome - Dromaius novaehollandiae (emu)
KEGG pathway dne04142
Organism: Dromaius novaehollandiae (emu) (Eukaryotes > Animals > Birds > Palaeognathae)
Derived from the reference map by orthology, which does not show that the pathway is active here.
Class: Cellular Processes > Transport and catabolism

[Genes]
PIKFYVE (112992816): 1-phosphatidylinositol 3-phosphate 5-kinase [K00921; EC 2.7.1.150]
LIPA (112979725): lysosomal acid lipase/cholesteryl ester hydrolase [K01052; EC 3.1.1.13]
112979746: lysosomal acid lipase/cholesteryl ester hydrolase-like [K01052; EC 3.1.1.13]
112981630: lysosomal acid lipase/cholesteryl ester hydrolase-like isoform X1 [K01052; EC 3.1.1.13]
112997044: lysosomal acid lipase/cholesteryl ester hydrolase-like [K01052; EC 3.1.1.13]
PPT1 (112982007): palmitoyl-protein thioesterase 1 [K01074; EC 3.1.2.22]
NAGPA (112981033): N-acetylglucosamine-1-phosphodiester alpha-N-acetylglucosaminidase [K01125; EC 3.1.4.45]
GALNS (112989077): N-acetylgalactosamine-6-sulfatase [K01132; EC 3.1.6.4]
ARSA (112989983): arylsulfatase A [K01134; EC 3.1.6.8]
ARSB (112987068): arylsulfatase B [K01135; EC 3.1.6.12]
IDS (112986845): iduronate 2-sulfatase [K01136; EC 3.1.6.13]
GNS (112978706): N-acetylglucosamine-6-sulfatase [K01137; EC 3.1.6.14]
DNASE2B (112993125): deoxyribonuclease-2-beta isoform X1 [K01158; EC 3.1.22.1]
GLA (112989700): alpha-galactosidase A [K01189; EC 3.2.1.22]
MANBA (112988457): beta-mannosidase isoform X1 [K01192; EC 3.2.1.25]
GUSB (112987376): beta-glucuronidase [K01195; EC 3.2.1.31]
HYAL1 (112986181): hyaluronidase-1 [K01197; EC 3.2.1.35]
HYAL2 (112986185): hyaluronidase-2 [K01197; EC 3.2.1.35]
112986936: hyaluronidase-2-like [K01197; EC 3.2.1.35]
HYAL3 (112989444): hyaluronidase-3 isoform X1 [K01197; EC 3.2.1.35]
SPAM1 (112990915): hyaluronidase PH-20 [K01197; EC 3.2.1.35]
HYAL4 (112990933): LOW QUALITY PROTEIN: hyaluronidase-4-like [K01197; EC 3.2.1.35]
112990956: hyaluronidase-1-like [K01197; EC 3.2.1.35]
112992184: glucosylceramidase-like [K01201; EC 3.2.1.45]
GBA1 (112992203): glucosylceramidase-like [K01201; EC 3.2.1.45]
112992213: glucosylceramidase-like [K01201; EC 3.2.1.45]
GALC (112990437): galactocerebrosidase isoform X1 [K01202; EC 3.2.1.46]
NAGA (112984590): alpha-N-acetylgalactosaminidase [K01204; EC 3.2.1.49]
NAGLU (112993853): alpha-N-acetylglucosaminidase [K01205; EC 3.2.1.50]
FUCA1 (112982080): tissue alpha-L-fucosidase [K01206; EC 3.2.1.51]
FUCA2 (112995062): plasma alpha-L-fucosidase [K01206; EC 3.2.1.51]
IDUA (112982318): alpha-L-iduronidase isoform X1 [K01217; EC 3.2.1.76]
CTSC (112986680): dipeptidyl peptidase 1 [K01275; EC 3.4.14.1]
TPP1 (112993503): tripeptidyl-peptidase 1 [K01279; EC 3.4.14.9]
112988091: mast cell protease 1A-like [K01319; EC 3.4.21.20]
CTSB (112991183): cathepsin B [K01363; EC 3.4.22.1]
CTSL (112978790): cathepsin L1 [K01365; EC 3.4.22.15]
112986561: cathepsin L1-like [K01365; EC 3.4.22.15]
CTSH (112987928): pro-cathepsin H [K01366; EC 3.4.22.16]
112990058: cathepsin S-like [K01368; EC 3.4.22.27]
CTSS (112990083): cathepsin S-like [K01368; EC 3.4.22.27]
LGMN (112990515): legumain [K01369; EC 3.4.22.34]
CTSK (112990056): cathepsin K [K01371; EC 3.4.22.38]
CTSO (112995293): cathepsin O [K01374; EC 3.4.22.42]
CTSD (112978935): cathepsin D [K01379; EC 3.4.23.5]
112983336: cathepsin E-like [K01382; EC 3.4.23.34]
CTSE (112990348): cathepsin E [K01382; EC 3.4.23.34]
AGA (112986116): N(4)-(beta-N-acetylglucosaminyl)-L-asparaginase isoform X1 [K01444; EC 3.5.1.26]
SGSH (112990910): N-sulphoglucosamine sulphohydrolase [K01565; EC 3.10.1.1]
ATP6V1H (112981805): V-type H+-transporting ATPase subunit H [K02144]
ATP6V1A (112985084): V-type proton ATPase catalytic subunit A [K02145; EC 7.1.2.2]
112995682: V-type proton ATPase catalytic subunit A-like [K02145; EC 7.1.2.2]
ATP6V0D2 (112982942): V-type H+-transporting ATPase subunit d [K02146]
ATP6V0D1 (112985419): V-type H+-transporting ATPase subunit d [K02146]
ATP6V1B1 (112994278): V-type H+-transporting ATPase subunit B [K02147]
ATP6V1B2 (112996687): V-type H+-transporting ATPase subunit B [K02147]
ATP6V1C2 (112981490): V-type H+-transporting ATPase subunit C [K02148]
ATP6V1C1 (112994947): V-type H+-transporting ATPase subunit C [K02148]
ATP6V1D (112980678): V-type H+-transporting ATPase subunit D [K02149]
ATP6V1E1 (112993369): V-type H+-transporting ATPase subunit E [K02150]
ATP6V1G1 (112991322): V-type H+-transporting ATPase subunit G [K02152]
ATP6V1G3 (112994228): V-type H+-transporting ATPase subunit G [K02152]
ATP6V0E2 (112989790): V-type H+-transporting ATPase subunit e [K02153]
ATP6V0E1 (112996936): V-type H+-transporting ATPase subunit e [K02153]
ATP6V0A2 (112991849): V-type H+-transporting ATPase subunit a [K02154]
ATP6V0A1 (112993848): V-type H+-transporting ATPase subunit a [K02154]
TCIRG1 (112994206): V-type H+-transporting ATPase subunit a [K02154]
ATP6V0A4 (112995073): V-type H+-transporting ATPase subunit a [K02154]
ATP6V0C (112983369): V-type H+-transporting ATPase 16kDa proteolipid subunit [K02155]
ATP6V0B (112981285): V-type H+-transporting ATPase 21kDa proteolipid subunit [K03661]
ATP6AP1 (112990943): V-type H+-transporting ATPase S1 subunit [K03662]
LAMTOR3 (112988759): ragulator complex protein LAMTOR3 [K04370]
CLTA (112982746): clathrin light chain A isoform X1 [K04644]
CLTB (112996930): clathrin light chain B isoform X1 [K04645]
CLTC (112983931): clathrin heavy chain 1 [K04646]
CLTCL1 (112985607): clathrin heavy chain 2 isoform X1 [K04646]
MCOLN1 (112993053): mucolipin 1 [K04992]
MCOLN2 (112993156): mucolipin 2 [K04993]
MCOLN3 (112993094): mucolipin 3 [K04994]
CLCN7 (112987740): H(+)/Cl(-) exchange transporter 7 [K05016]
TLR3 (112986125): toll-like receptor 3 [K05401]
TLR7 (112993233): toll-like receptor 7 [K05404]
ABCA2 (112986759): ATP-binding cassette, subfamily A (ABC1), member 2 [K05642]
ABCA5 (112982500): ATP-binding cassette, subfamily A (ABC1), member 5 [K05648]
ABCB9 (112991874): ATP-binding cassette sub-family B member 9 isoform X1 [K05656]
PLA2G15 (112984301): group XV phospholipase A2 [K06129; EC 3.1.1.5]
LAMP1 (112981366): lysosome-associated membrane glycoprotein 1 [K06528]
LAMP2 (112997192): lysosome-associated membrane glycoprotein 2 isoform X1 [K06528]
CD164 (112995140): sialomucin core protein 24 [K06546]
LAMP3 (112980187): lysosome-associated membrane glycoprotein 3 [K06562]
IGF2R (112988998): cation-independent mannose-6-phosphate receptor [K06564]
MTOR (112980549): serine/threonine-protein kinase mTOR isoform X1 [K07203; EC 2.7.11.1]
RPTOR (112990904): regulatory-associated protein of mTOR isoform X1 [K07204]
RAB7A (112995196): ras-related protein Rab-7a [K07897; EC 3.6.5.2]
ARL8A (112983868): ADP-ribosylation factor-like protein 8A [K07955]
ARL8B (112989490): ADP-ribosylation factor-like protein 8B [K07955]
112990953: ADP-ribosylation factor-like protein 8A [K07955]
SLC2A6 (112979909): MFS transporter, SP family, solute carrier family 2 (facilitated glucose transporter), member 6 [K08144]
GNPTAB (112995038): N-acetylglucosamine-1-phosphotransferase subunits alpha/beta isoform X1 [K08239; EC 2.7.8.17]
MLST8 (112985396): target of rapamycin complex subunit LST8 isoform X1 [K08266]
BLOC1S4 (112992535): biogenesis of lysosome-related organelles complex 1 subunit 4 [K08366]
STX17 (112988254): syntaxin-17 isoform X1 [K08491]
SNAP29 (112985600): synaptosomal-associated protein 29 [K08509]
VAMP7 (112982747): vesicle-associated membrane protein 7 [K08515]
CTSZ (112986165): cathepsin Z [K08568; EC 3.4.18.1]
MITF (112989211): microphthalmia-associated transcription factor isoform X1 [K09455]
GNPTG (112991423): N-acetylglucosamine-1-phosphate transferase, gamma subunit [K10087]
M6PR (112994448): cation-dependent mannose-6-phosphate receptor [K10089]
HGSNAT (112993258): heparan-alpha-glucosaminide N-acetyltransferase [K10532; EC 2.3.1.78]
TELO2 (112983384): telomere length regulation protein [K11137]
AP2A2 (112988033): AP-2 complex subunit alpha-2 isoform X1 [K11824]
AP2B1 (112987360): AP-2 complex subunit beta isoform X1 [K11825]
AP2M1 (112980140): AP-2 complex subunit mu isoform X1 [K11826]
SLC17A5 (112984430): MFS transporter, ACS family, solute carrier family 17 (sodium-dependent inorganic phosphate cotransporter), member 5 [K12301]
ENTPD4 (112996732): ectonucleoside triphosphate diphosphohydrolase 4 isoform X1 [K12305; EC 3.6.1.6]
MFSD8 (112987603): MFS transporter, DHA1 family, ceroid-lipofuscinosis neuronal protein 7 [K12307]
GLB1 (112994521): beta-galactosidase [K12309; EC 3.2.1.23]
CTBS (112993142): di-N-acetylchitobiase [K12310; EC 3.2.1.-]
MAN2B1 (112997244): lysosomal alpha-mannosidase [K12311; EC 3.2.1.24]
GAA (112990902): lysosomal alpha-glucosidase [K12316; EC 3.2.1.20]
112992850: lysosomal alpha-glucosidase-like isoform X1 [K12316; EC 3.2.1.20]
SLC11A1 (112997315): natural resistance-associated macrophage protein 1 [K12347]
ASAH1 (112985735): acid ceramidase [K12348; EC 3.5.1.23]
SMPD1 (112993192): sphingomyelin phosphodiesterase [K12350; EC 3.1.4.12]
CLN6 (112989517): ceroid-lipofuscinosis neuronal protein 6 [K12359]
CLN8 (112984196): protein CLN8 [K12360]
HEXB (112987109): beta-hexosaminidase subunit beta [K12373; EC 3.2.1.52]
HEXA (112992512): beta-hexosaminidase subunit alpha [K12373; EC 3.2.1.52]
PSAP (112985874): saposin [K12382]
112985883: saposin [K12382]
GM2A (112994373): ganglioside GM2 activator [K12383]
SCARB2 (112985126): lysosome membrane protein 2 [K12384]
NPC1 (112996997): Niemann-Pick C1 protein [K12385]
CTNS (112983940): cystinosin [K12386]
LAPTM5 (112981176): lysosomal-associated transmembrane protein [K12387]
LAPTM4B (112983009): lysosomal-associated transmembrane protein [K12387]
LAPTM4A (112985071): lysosomal-associated transmembrane protein [K12387]
SORT1 (112995456): sortilin [K12388]
CLN5 (112995733): ceroid-lipofuscinosis neuronal protein 5 [K12390]
AP1G1 (112985557): AP-1 complex subunit gamma-1 isoform X1 [K12391]
AP1B1 (112994625): AP-1 complex subunit beta-1 isoform X1 [K12392]
AP1M1 (112986586): AP-1 complex subunit mu-1 [K12393]
AP1S2 (112995638): AP-1 complex subunit sigma-2 isoform X1 [K12394]
AP1S3 (112988836): AP-1 complex subunit sigma-3 isoform X1 [K12395]
AP3D1 (112991563): AP-3 complex subunit delta-1 [K12396]
AP3B1 (112987022): AP-3 complex subunit beta-1 isoform X1 [K12397]
AP3B2 (112993075): AP-3 complex subunit beta-2 [K12397]
AP3M1 (112980220): AP-3 complex subunit mu-1 isoform X1 [K12398]
AP3M2 (112990460): AP-3 complex subunit mu-2 isoform X1 [K12398]
AP3S1 (112985808): AP-3 complex subunit sigma-1 isoform X1 [K12399]
AP3S2 (112987921): AP-3 complex subunit sigma-2 isoform X1 [K12399]
AP4E1 (112981419): AP-4 complex subunit epsilon-1 isoform X1 [K12400]
AP4B1 (112990217): AP-4 complex subunit beta-1 [K12401]
AP4S1 (112980332): AP-4 complex subunit sigma-1 isoform X1 [K12403]
GGA3 (112982454): ADP-ribosylation factor-binding protein GGA3 [K12404]
GGA2 (112985366): ADP-ribosylation factor-binding protein GGA2 isoform X1 [K12404]
GGA1 (112990685): ADP-ribosylation factor-binding protein GGA1 [K12404]
CTSA (112994566): lysosomal protective protein isoform X1 [K13289; EC 3.4.16.5]
NPC2 (112995421): Niemann-Pick C2 protein [K13443]
SUMF1 (112989435): formylglycine-generating enzyme [K13444; EC 1.8.3.7]
TPCN2 (112979991): two pore calcium channel protein 2 [K14077]
SLC36A4 (112988590): proton-coupled amino acid transporter 4 [K14209]
112994351: proton-coupled amino acid transporter 1-like [K14209]
ACP2 (112979224): lysosomal acid phosphatase [K14410; EC 3.1.3.2]
SLC15A3 (112988636): solute carrier family 15 (peptide/histidine transporter), member 3/4 [K14638]
SLC15A4 (112991818): solute carrier family 15 (peptide/histidine transporter), member 3/4 [K14638]
SLC38A9 (112995751): solute carrier family 38 (sodium-coupled neutral amino acid transporter), member 9 [K14995]
SLC29A3 (112985861): solute carrier family 29 (equilibrative nucleoside transporter), member 1/2/3 [K15014]
SLC29A1 (112997145): solute carrier family 29 (equilibrative nucleoside transporter), member 1/2/3 [K15014]
TFEB (112990321): transcription factor EB [K15590]
112982755: Ras-related GTP-binding protein A/B [K16185]
RRAGD (112979325): Ras-related GTP-binding protein C/D [K16186]
RRAGC (112985210): Ras-related GTP-binding protein C/D [K16186]
LAMTOR5 (112990141): ragulator complex protein LAMTOR5 [K16344]
BLOC1S2 (112995084): biogenesis of lysosome-related organelles complex 1 subunit 2 [K16750]
TPCN1 (112994681): two pore calcium channel protein 1 [K16896]
VPS26B (112982675): vacuolar protein sorting-associated protein 26B [K18466]
VPS26A (112986868): vacuolar protein sorting-associated protein 26A [K18466]
VPS29 (112991768): vacuolar protein sorting-associated protein 29 isoform X1 [K18467]
112992786: vacuolar protein sorting-associated protein 29-like isoform X1 [K18467]
VPS35 (112984362): vacuolar protein sorting-associated protein 35 [K18468]
AP5S1 (112995193): AP-5 complex subunit sigma-1 [K19024]
AP5Z1 (112992897): AP-5 complex subunit zeta-1 [K19025]
SPG11 (112987929): spatacsin [K19026]
ZFYVE26 (112980746): zinc finger FYVE domain-containing protein 26 [K19027]
LITAF (112981055): lipopolysaccharide-induced tumor necrosis factor-alpha factor [K19363]
VPS13A (112983242): vacuolar protein sorting-associated protein 13A [K19525]
VPS13C (112991147): vacuolar protein sorting-associated protein 13C [K19525]
SNAPIN (112982006): SNARE-associated protein Snapin [K20002]
OSBPL2 (112979013): oxysterol-binding protein-related protein 2 isoform X1 [K20174]
OSBPL1A (112996994): oxysterol-binding protein-related protein 1 isoform X1 [K20174]
VPS11 (112991631): vacuolar protein sorting-associated protein 11 homolog [K20179]
VPS16 (112993989): vacuolar protein sorting-associated protein 16 homolog [K20180]
VPS18 (112987577): vacuolar protein sorting-associated protein 18 homolog isoform X1 [K20181]
VPS33A (112991822): vacuolar protein sorting-associated protein 33A [K20182]
VPS39 (112980675): vam6/Vps39-like protein [K20183]
VPS41 (112996116): vacuolar protein sorting-associated protein 41 homolog isoform X1 [K20184]
BLOC1S5 (112992007): biogenesis of lysosome-related organelles complex 1 subunit 5 [K20187]
BLOC1S6 (112995971): biogenesis of lysosome-related organelles complex 1 subunit 6 isoform X1 [K20188]
DTNBP1 (112990938): dysbindin [K20189]
LAMTOR1 (112993979): ragulator complex protein LAMTOR1 [K20397]
LAMTOR2 (112990842): ragulator complex protein LAMTOR2 [K20398]
112979005: DEP domain-containing mTOR-interacting protein-like [K20402]
DEPTOR (112989164): DEP domain-containing mTOR-interacting protein isoform X1 [K20402]
TTI1 (112987292): TELO2-interacting protein 1 [K20403]
OSBP (112988619): oxysterol-binding protein 1 [K20456]
OSBPL6 (112978726): oxysterol-binding protein-related protein 6 isoform X1 [K20463]
OSBPL3 (112985279): oxysterol-binding protein-related protein 3 isoform X1 [K20463]
OSBPL7 (112992131): oxysterol-binding protein-related protein 7 [K20463]
OSBPL5 (112978950): oxysterol-binding protein-related protein 5 isoform X1 [K20464]
KXD1 (112994905): kxDL motif-containing protein 1 [K20818]
BORCS5 (112991522): BLOC-1-related complex subunit 5 [K20819]
BORCS6 (112979335): BLOC-1-related complex subunit 6 [K20820]
BORCS7 (112989291): BLOC-1-related complex subunit 7 [K20821]
BORCS8 (112993209): BLOC-1-related complex subunit 8 [K20822]
SLC11A2 (112991458): natural resistance-associated macrophage protein 2 [K21398]
FIG4 (112995128): phosphatidylinositol 3,5-bisphosphate 5-phosphatase [K22913; EC 3.1.3.-]
PLEKHM1 (112982800): pleckstrin homology domain-containing family M member 1 isoform X1 [K23282]
OSTM1 (112995163): osteopetrosis-associated transmembrane protein 1 [K23863]
DMXL2 (112981409): dmX-like protein 2 isoform X1 [K24155]
DMXL1 (112992400): dmX-like protein 1 isoform X1 [K24155]
ROGDI (112983388): protein rogdi [K24628]
WDR7 (112985188): WD repeat-containing protein 7 isoform X1 [K24738]
TMEM175 (112982336): TMEM175 potassium channel family protein [K24915]
NCOA7 (112986041): nuclear receptor coactivator 7 isoform X1 [K25442]
LYSET (112990410): transmembrane protein 251 [K26747]
GPR155 (112978997): lysosomal cholesterol signaling protein [K28455]
LAMP5 (112980116): lysosome-associated membrane glycoprotein 5 [K28774]
